AGORA2 Faecalibacterium prausnitzii ERR2221188: Pyruvate metabolism
Organism: Faecalibacterium prausnitzii ERR2221188
12 reactions and 13 genes.

reaction | equation | compartment | EC | gene rule | PMID
acetate kinase | Acetate + ATP <-> Acetyl phosphate + ADP | cytosol | 2.7.2.1 | ERR2221188.contigs.RAST.CDS.783 | -
phosphotransacetylase | Acetyl-CoA + hydrogenphosphate <-> Acetyl phosphate + Coenzyme A | cytosol | 2.3.1.8 | ERR2221188.contigs.RAST.CDS.2065 | -
Hydroxyacylglutathione Hydrolase | Water + (R)-S-lactoylglutathionate(1-) -> Reduced glutathione + proton + D-lactate | cytosol | 3.1.2.6 | ERR2221188.contigs.RAST.CDS.1297 | -
D-Lactate Dehydrogenase | D-lactate + Nicotinamide adenine dinucleotide <-> proton + Nicotinamide adenine dinucleotide - reduced + Pyruvate | cytosol | 1.1.1.28 | - | -
pyruvate formate lyase | Coenzyme A + Pyruvate -> Acetyl-CoA + Formate | cytosol | 2.3.1.54 | ERR2221188.contigs.RAST.CDS.694 or ERR2221188.contigs.RAST.CDS.693 | -
Acetyl-CoA:carbon-dioxide ligase (ADP-forming) | Acetyl-CoA + Carboxybiotin-carboxyl-carrier protein -> Holocarboxylase (biotin covalent bound to Lys residue of apoC) + Malonyl-CoA | cytosol | 6.4.1.2 | (ERR2221188.contigs.RAST.CDS.2742 or ERR2221188.contigs.RAST.CDS.2595) and (ERR2221188.contigs.RAST.CDS.2595 or ERR2221188.contigs.RAST.CDS.2741) | -
Pyruvate-flavodoxin oxidoreductase (EC 1.2.7.-) | Acetyl-CoA + Carbon dioxide + Reduced ferredoxin <-> Coenzyme A + Oxidized ferredoxin + proton + Pyruvate | cytosol | 1.2.7.1 | ERR2221188.contigs.RAST.CDS.3107 | -
L-Lactate dehydrogenase, irreversible | 2 Ferricytochrome c + L-lactate -> 2 Ferrocytochrome C + 2 proton + Pyruvate | cytosol | - | ERR2221188.contigs.RAST.CDS.1273 | -
L-Lactate dehydrogenase (ubiquinone) | L-lactate + Ubiquinone-8 -> Pyruvate + Ubiquinol-8 | cytosol | 1.1.2.3 | ERR2221188.contigs.RAST.CDS.1273 | -
L-Lactate dehydrogenase (menaquinone) | L-lactate + Menaquinone 8 -> Menaquinol 8 + Pyruvate | cytosol | 1.1.2.3 | ERR2221188.contigs.RAST.CDS.1273 | -
Malic Enzyme (NADP) | L-malate + Nicotinamide adenine dinucleotide phosphate -> Carbon dioxide + Nicotinamide adenine dinucleotide phosphate - reduced + Pyruvate | cytosol | 1.1.1.40 | ERR2221188.contigs.RAST.CDS.380 | -
Methylglyoxal Synthase | Dihydroxyacetone phosphate -> methylglyoxal + hydrogenphosphate | cytosol | 4.2.3.3 | ERR2221188.contigs.RAST.CDS.2567 or ERR2221188.contigs.RAST.CDS.973 | -

Genes: ERR2221188.contigs.RAST.CDS.2742, ERR2221188.contigs.RAST.CDS.2595, ERR2221188.contigs.RAST.CDS.2741, ERR2221188.contigs.RAST.CDS.783, ERR2221188.contigs.RAST.CDS.1297, ERR2221188.contigs.RAST.CDS.1273, ERR2221188.contigs.RAST.CDS.380, ERR2221188.contigs.RAST.CDS.2567, ERR2221188.contigs.RAST.CDS.973, ERR2221188.contigs.RAST.CDS.694, ERR2221188.contigs.RAST.CDS.693, ERR2221188.contigs.RAST.CDS.3107, ERR2221188.contigs.RAST.CDS.2065